Organism: Brenneria goodwinii FRB141, genome GCF_002291445.1 (Gammaproteobacteria); 14 of 15 orthologous groups of one pathway present.

- NuoB, NADH:ubiquinone oxidoreductase 20 kD subunit (chain B) or related Fe-S oxidoreductase (COG0377; EC 7.1.1.2): AWC36_RS03260 (WP_048638105.1, 224 aa)
- NuoD, NADH:ubiquinone oxidoreductase 49 kD subunit (chain D) (COG0649; EC 7.1.1.2): AWC36_RS03265 (WP_048638106.1, 599 aa)
- NuoK, NADH:ubiquinone oxidoreductase subunit 11 or 4L (chain K) (COG0713; EC 7.1.1.2): AWC36_RS03300 (WP_048638113.1, 100 aa)
- NuoA, NADH:ubiquinone oxidoreductase subunit 3 (chain A) (COG0838; EC 7.1.1.2): AWC36_RS03255 (WP_048638104.1, 146 aa)
- NuoJ, NADH:ubiquinone oxidoreductase subunit 6 (chain J) (COG0839; EC 7.1.1.2): AWC36_RS03295 (WP_095833568.1, 186 aa)
- NuoC, NADH:ubiquinone oxidoreductase 27 kD subunit (chain C) (COG0852; EC 7.1.1.2): AWC36_RS03265 (WP_048638106.1, 599 aa)
- NuoH, NADH:ubiquinone oxidoreductase subunit 1 (chain H) (COG1005; EC 7.1.1.2): AWC36_RS03285 (WP_095833566.1, 325 aa)
- NuoN, NADH:ubiquinone oxidoreductase subunit 2 (chain N) (COG1007; EC 7.1.1.2): AWC36_RS03315 (WP_095833570.1, 486 aa)
- NuoM, NADH:ubiquinone oxidoreductase subunit 4 (chain M) (COG1008; EC 7.1.1.2): AWC36_RS03310 (WP_048638115.1, 511 aa)
- NuoL, Membrane H+-translocase/NADH:ubiquinone oxidoreductase subunit 5 (chain L)/Multisubunit Na+/H+ antiporter, MnhA subunit (COG1009; EC 7.1.1.2): AWC36_RS03305 (WP_095833569.1, 615 aa), AWC36_RS10860 (WP_095834398.1, 484 aa)
- NuoG, NADH dehydrogenase/NADH:ubiquinone oxidoreductase 75 kD subunit (chain G) (COG1034; EC 7.1.1.2): AWC36_RS03280 (WP_095835712.1, 908 aa)
- NuoI, Formate hydrogenlyase subunit 6/NADH:ubiquinone oxidoreductase 23 kD subunit (chain I) (COG1143; EC 7.1.1.2): AWC36_RS01925 (WP_048637837.1, 86 aa), AWC36_RS03290 (WP_095833567.1, 180 aa), AWC36_RS10880 (WP_048639469.1, 194 aa), AWC36_RS14825 (WP_095834804.1, 1177 aa)
- NuoF, NADH:ubiquinone oxidoreductase, NADH-binding 51 kD subunit (chain F) (COG1894; EC 7.1.1.2): AWC36_RS03275 (WP_048638108.1, 449 aa)
- NuoE, NADH:ubiquinone oxidoreductase 24 kD subunit (chain E) (COG1905; EC 7.1.1.2): AWC36_RS03270 (WP_048638107.1, 182 aa)
Not found in this genome: NDUFA12 (COG3761)

Pathway or system: NADH dehydrogenase.
